One subsystem of EMBL GEMs Porphyrobacter neustonensis DSM 9434, a genome-scale metabolic model of Porphyrobacter neustonensis DSM 9434: 21 reactions and 18 genes.
The model file names no subsystems; reactions are grouped by the subsystem or pathway that their identifiers have in BiGG, VMH, KEGG or MetaCyc, so a group may be only a fragment of its pathway.

- L-Aspartate + GTP + IMP -> N6-(1,2-Dicarboxyethyl)-AMP + GDP + 2 H+ + Phosphate in the cytosol. Adenylosuccinate synthase (EC 6.3.4.4), encoded by WP_068351073.1.
- N6-(1,2-Dicarboxyethyl)-AMP <-> AMP + Fumarate in the cytosol. Adenylsuccinate lyase (EC 4.3.2.2), encoded by WP_068352669.1.
- (S)-2-[5-Amino-1-(5-phospho-D-ribosyl)imidazole-4-carboxamido]succinate <-> 5-Amino-1-(5-Phospho-D-ribosyl)imidazole-4-carboxamide + Fumarate in the cytosol. Adenylosuccinate lyase (EC 4.3.2.2), encoded by WP_068352669.1.
- 10-Formyltetrahydrofolate + 5-Amino-1-(5-Phospho-D-ribosyl)imidazole-4-carboxamide <-> 5-Formamido-1-(5-phospho-D-ribosyl)imidazole-4-carboxamide + 5,6,7,8-Tetrahydrofolate in the cytosol. Phosphoribosylaminoimidazolecarboxamide formyltransferase (EC 2.1.2.3), encoded by WP_068350308.1.
- H2O + IMP <-> 5-Formamido-1-(5-phospho-D-ribosyl)imidazole-4-carboxamide in the cytosol. IMP cyclohydrolase (EC 3.5.4.10), encoded by WP_068350308.1.
- 10-Formyltetrahydrofolate + N1-(5-Phospho-D-ribosyl)glycinamide <-> N2-Formyl-N1-(5-phospho-D-ribosyl)glycinamide + H+ + 5,6,7,8-Tetrahydrofolate in the cytosol. Phosphoribosylglycinamide formyltransferase (EC 2.1.2.2), encoded by WP_068349692.1 or WP_082925303.1.
- ATP + N2-Formyl-N1-(5-phospho-D-ribosyl)glycinamide + L-Glutamine + H2O -> ADP + 2-(Formamido)-N1-(5-phospho-D-ribosyl)acetamidine + L-Glutamate + H+ + Phosphate in the cytosol. Phosphoribosylformylglycinamidine synthase (EC 6.3.5.3), encoded by WP_068352025.1.
- ATP + 2-(Formamido)-N1-(5-phospho-D-ribosyl)acetamidine -> ADP + 5-amino-1-(5-phospho-D-ribosyl)imidazole + 2 H+ + Phosphate in the cytosol. Phosphoribosylaminoimidazole synthase (EC 6.3.3.1), encoded by WP_068353278.1.
- L-Aspartate + Carbamoyl phosphate -> N-Carbamoyl-L-aspartate + H+ + Phosphate in the cytosol. Aspartate carbamoyltransferase (EC 2.1.3.2), encoded by WP_068349298.1.
- (S)-Dihydroorotate + H2O <-> N-Carbamoyl-L-aspartate + H+ in the cytosol. Dihydroorotase (EC 3.5.2.3), encoded by WP_068349297.1 or WP_068351328.1.
- ATP + L-Glutamine + H2O + UTP -> ADP + CTP + L-Glutamate + 2 H+ + Phosphate in the cytosol. CTP synthase (glutamine) (EC 6.3.4.2), encoded by WP_068352317.1.
- (S)-Dihydroorotate + O2 -> Hydrogen peroxide + Orotate in the cytosol. Dihydoorotic acid dehydrogenase  irreversible (EC 1.3.99.11), no gene assigned.
- Orotidine 5'-phosphate + Diphosphate <-> Orotate + 5-Phospho-alpha-D-ribose 1-diphosphate in the cytosol. Orotate phosphoribosyltransferase (EC 2.4.2.10), encoded by WP_068351276.1.
- L-Glutamine + H2O + 5-Phospho-alpha-D-ribose 1-diphosphate -> L-Glutamate + Diphosphate + 5-Phospho-beta-D-ribosylamine in the cytosol. Glutamine phosphoribosyldiphosphate amidotransferase (EC 2.4.2.14), encoded by WP_068354517.1.
- ATP + Glycine + 5-Phospho-beta-D-ribosylamine <-> ADP + N1-(5-Phospho-D-ribosyl)glycinamide + H+ + Phosphate in the cytosol. Phosphoribosylglycinamide synthase (EC 6.3.4.13), encoded by WP_068350346.1 or WP_068353278.1.
- ATP + Formate + N1-(5-Phospho-D-ribosyl)glycinamide -> ADP + N2-Formyl-N1-(5-phospho-D-ribosyl)glycinamide + H+ + Phosphate in the cytosol. GAR transformylase-T (EC 2.1.2.-), encoded by WP_068349692.1.
- H2O + IMP + Nicotinamide adenine dinucleotide -> H+ + Nicotinamide adenine dinucleotide - reduced + Xanthosine 5'-phosphate in the cytosol. IMP dehydrogenase (EC 1.1.1.205), encoded by WP_068352509.1.
- ATP + Ammonium + Xanthosine 5'-phosphate -> AMP + GMP + 2 H+ + Diphosphate in the cytosol. GMP synthase (EC 6.3.5.2), encoded by WP_068350435.1.
- ATP + L-Glutamine + H2O + Xanthosine 5'-phosphate -> AMP + L-Glutamate + GMP + 2 H+ + Diphosphate in the cytosol. GMP synthase (EC 6.3.5.2), encoded by WP_068350435.1.
- H+ + Orotidine 5'-phosphate -> CO2 + UMP in the cytosol. Orotidine-5'-phosphate decarboxylase (EC 4.1.1.23), encoded by WP_068352675.1.
- 5-amino-1-(5-phospho-D-ribosyl)imidazole-4-carboxylate + L-Aspartate + ATP -> (S)-2-[5-Amino-1-(5-phospho-D-ribosyl)imidazole-4-carboxamido]succinate + ADP + H+ + Phosphate in the cytosol. Phosphoribosylaminoimidazolesuccinocarboxamide synthase (EC 6.3.2.6), encoded by WP_068351212.1.

Genes: WP_068352669.1, WP_068351073.1, WP_068350308.1, WP_068349298.1, WP_068352317.1, WP_068349297.1, WP_068351328.1, WP_068349692.1, WP_082925303.1, WP_068354517.1, WP_068350435.1, WP_068352509.1, WP_068352675.1, WP_068351276.1, WP_068350346.1, WP_068353278.1, WP_068351212.1, WP_068352025.1

Subsystem: Purine and Pyrimidine Biosynthesis